Organism: Amycolatopsis thailandensis. Proteins placed by automatic annotation (unreviewed entries).

Sub-pathway: L-lysine from L-alpha-aminoadipate (fungal route)
Step 3 of 3: saccharopine dehydrogenase (NAD(+), L-lysine-forming) (EC 1.5.1.7). Genes: CFP71_39250 (A0A229REM1)
  L-saccharopine + NAD(+) + H2O = L-lysine + 2-oxoglutarate + NADH + H(+) [RHEA:12440]

Pathway: L-lysine biosynthesis via AAA pathway (amino-acid biosynthesis) in Amycolatopsis thailandensis.
